LOC107775481 targets
Nicotiana tabacum, PlantRegMap

Genes with the motif in their promoter (1054):
LOC107759125, LOC107759299, LOC107759449, LOC107759506, LOC107759612, LOC107759644, LOC107759661, LOC107759702, LOC107759735, LOC107759823, LOC107759849, LOC107759914, LOC107760021, LOC107760079, LOC107760098, LOC107760179, LOC107760257, LOC107760302, LOC107760311, LOC107760323, LOC107760420, LOC107760453, LOC107760593, LOC107760632, LOC107760717,
LOC107760763, LOC107760906, LOC107761048, LOC107761202, LOC107761203, LOC107761476, LOC107761623, LOC107761664, LOC107761738, LOC107761768, LOC107761928, LOC107762066, LOC107762067, LOC107762082, LOC107762517, LOC107762540, LOC107762616, LOC107762738, LOC107762801, LOC107762836, LOC107762926, LOC107762951, LOC107762954, LOC107763067, LOC107763119,
LOC107763147, LOC107763149, LOC107763164, LOC107763197, LOC107763252, LOC107763256, LOC107763257, LOC107763386, LOC107763420, LOC107763452, LOC107763487, LOC107763628, LOC107763631, LOC107763699, LOC107763795, LOC107763947, LOC107763966, LOC107764038, LOC107764179, LOC107764285, LOC107764454, LOC107764502, LOC107764569, LOC107764672, LOC107764810,
LOC107764908, LOC107764993, LOC107765025, LOC107765053, LOC107765086, LOC107765191, LOC107765230, LOC107765358, LOC107765470, LOC107765660, LOC107765791, LOC107765837, LOC107765899, LOC107765906, LOC107765938, LOC107765957, LOC107766097, LOC107766101, LOC107766145, LOC107766418, LOC107766568, LOC107766586, LOC107766799, LOC107766800, LOC107766827,
LOC107766858, LOC107766890, LOC107766910, LOC107766960, LOC107767000, LOC107767052, LOC107767092, LOC107767116, LOC107767124, LOC107767134, LOC107767184, LOC107767230, LOC107767308, LOC107767453, LOC107767544, LOC107767601, LOC107767642, LOC107767695, LOC107767724, LOC107767909, LOC107767947, LOC107767985, LOC107767994, LOC107768048, LOC107768050,
LOC107768057, LOC107768185, LOC107768215, LOC107768285, LOC107768293, LOC107768412, LOC107768531, LOC107768569, LOC107768741, LOC107768758, LOC107768783, LOC107768847, LOC107768914, LOC107768926, LOC107768948, LOC107769023, LOC107769057, LOC107769121, LOC107769353, LOC107769386, LOC107769583, LOC107769654, LOC107769793, LOC107769857, LOC107769907,
LOC107770076, LOC107770284, LOC107770350, LOC107770380, LOC107770409, LOC107770435, LOC107770552, LOC107770653, LOC107770864, LOC107770876, LOC107770902, LOC107771057, LOC107771099, LOC107771388, LOC107771463, LOC107771574, LOC107771779, LOC107771788, LOC107771836, LOC107771896, LOC107771910, LOC107772011, LOC107772087, LOC107772219, LOC107772269,
LOC107772287, LOC107772617, LOC107772705, LOC107772831, LOC107772888, LOC107773017, LOC107773055, LOC107773253, LOC107773598, LOC107773609, LOC107773776, LOC107773859, LOC107773932, LOC107774040, LOC107774091, LOC107774245, LOC107774303, LOC107774322, LOC107774513, LOC107774717, LOC107774790, LOC107774870, LOC107774933, LOC107774985, LOC107775023,
LOC107775122, LOC107775143, LOC107775203, LOC107775256, LOC107775429, LOC107775442, LOC107775548, LOC107775607, LOC107775692, LOC107775724, LOC107775806, LOC107775850, LOC107776078, LOC107776160, LOC107776233, LOC107776250, LOC107776263, LOC107776301, LOC107776328, LOC107776416, LOC107776453, LOC107776491, LOC107776651, LOC107776709, LOC107776785,
LOC107776792, LOC107776824, LOC107776841, LOC107776855, LOC107777007, LOC107777012, LOC107777118, LOC107777210, LOC107777280, LOC107777304, LOC107777343, LOC107777349, LOC107777556, LOC107777582, LOC107777686, LOC107777728, LOC107777753, LOC107777757, LOC107777904, LOC107777914, LOC107778017, LOC107778212, LOC107778231, LOC107778294, LOC107778309,
LOC107778488, LOC107778558, LOC107778657, LOC107778674, LOC107778685, LOC107778798, LOC107778911, LOC107778927, LOC107779072, LOC107779229, LOC107779232, LOC107779272, LOC107779358, LOC107779446, LOC107779462, LOC107779524, LOC107779628, LOC107779636, LOC107779812, LOC107779854, LOC107779913, LOC107779999, LOC107780222, LOC107780242, LOC107780259,
LOC107780292, LOC107780391, LOC107780507, LOC107780511, LOC107780544, LOC107780599, LOC107780619, LOC107780641, LOC107780681, LOC107780820, LOC107780826, LOC107780902, LOC107780912, LOC107780945, LOC107780961, LOC107781116, LOC107781195, LOC107781226, LOC107781289, LOC107781353, LOC107781433, LOC107781575, LOC107781592, LOC107781671, LOC107781689,
LOC107781739, LOC107781805, LOC107781838, LOC107781839, LOC107781876, LOC107781935, LOC107781957, LOC107781973, LOC107782154, LOC107782245, LOC107782317, LOC107782352, LOC107782440, LOC107782454, LOC107782574, LOC107782622, LOC107782675, LOC107782801, LOC107782834, LOC107782936, LOC107782958, LOC107782987, LOC107783047, LOC107783104, LOC107783128,
LOC107783217, LOC107783239, LOC107783463, LOC107783525, LOC107783577, LOC107783783, LOC107783839, LOC107783897, LOC107783911, LOC107784039, LOC107784135, LOC107784407, LOC107784408, LOC107784416, LOC107784434, LOC107784521, LOC107784558, LOC107784642, LOC107784648, LOC107784675, LOC107784702, LOC107784804, LOC107784861, LOC107784966, LOC107785138,
LOC107785260, LOC107785286, LOC107785507, LOC107785658, LOC107785855, LOC107785866, LOC107785951, LOC107786002, LOC107786049, LOC107786085, LOC107786140, LOC107786337, LOC107786382, LOC107786474, LOC107786524, LOC107786532, LOC107786546, LOC107786601, LOC107786641, LOC107786708, LOC107786716, LOC107786723, LOC107786727, LOC107786773, LOC107786914,
LOC107786969, LOC107786995, LOC107787075, LOC107787165, LOC107787175, LOC107787201, LOC107787208, LOC107787288, LOC107787316, LOC107787318, LOC107787365, LOC107787494, LOC107787511, LOC107787514, LOC107787613, LOC107787695, LOC107787696, LOC107787988, LOC107788031, LOC107788085, LOC107788109, LOC107788207, LOC107788262, LOC107788288, LOC107788293,
LOC107788324, LOC107788351, LOC107788415, LOC107788424, LOC107788555, LOC107788584, LOC107788817, LOC107788852, LOC107789030, LOC107789073, LOC107789199, LOC107789211, LOC107789269, LOC107789293, LOC107789388, LOC107789392, LOC107789403, LOC107789492, LOC107789821, LOC107789892, LOC107789963, LOC107789972, LOC107790001, LOC107790003, LOC107790026,
LOC107790341, LOC107790410, LOC107790434, LOC107790451, LOC107790508, LOC107790536, LOC107790560, LOC107790677, LOC107790737, LOC107791003, LOC107791034, LOC107791119, LOC107791182, LOC107791204, LOC107791232, LOC107791539, LOC107791729, LOC107791774, LOC107791780, LOC107792007, LOC107792082, LOC107792085, LOC107792095, LOC107792253, LOC107792314,
LOC107792315, LOC107792340, LOC107792346, LOC107792362, LOC107792409, LOC107792442, LOC107792614, LOC107792715, LOC107792857, LOC107792999, LOC107793008, LOC107793262, LOC107793474, LOC107793646, LOC107793801, LOC107793833, LOC107793859, LOC107793900, LOC107794005, LOC107794016, LOC107794077, LOC107794231, LOC107794261, LOC107794269, LOC107794313,
LOC107794349, LOC107794382, LOC107794416, LOC107794458, LOC107794474, LOC107794625, LOC107794652, LOC107794681, LOC107794732, LOC107794777, LOC107794793, LOC107794883, LOC107794885, LOC107794994, LOC107794996, LOC107795026, LOC107795096, LOC107795180, LOC107795293, LOC107795334, LOC107795538, LOC107795573, LOC107795608, LOC107795624, LOC107795732,
LOC107795795, LOC107795910, LOC107795996, LOC107796004, LOC107796250, LOC107796275, LOC107796289, LOC107796292, LOC107796378, LOC107796393, LOC107796443, LOC107796477, LOC107796480, LOC107796541, LOC107796647, LOC107796649, LOC107796659, LOC107796746, LOC107796770, LOC107796827, LOC107797020, LOC107797073, LOC107797170, LOC107797214, LOC107797267,
LOC107797271, LOC107797300, LOC107797335, LOC107797360, LOC107797388, LOC107797434, LOC107797445, LOC107797492, LOC107797608, LOC107797740, LOC107797768, LOC107797818, LOC107797859, LOC107797876, LOC107797981, LOC107798041, LOC107798270, LOC107798300, LOC107798357, LOC107798405, LOC107798526, LOC107798551, LOC107798595, LOC107798602, LOC107798707,
LOC107798759, LOC107798806, LOC107799201, LOC107799263, LOC107799415, LOC107799509, LOC107799546, LOC107799604, LOC107799613, LOC107799619, LOC107799755, LOC107799916, LOC107799981, LOC107800021, LOC107800093, LOC107800118, LOC107800162, LOC107800311, LOC107800328, LOC107800329, LOC107800346, LOC107800487, LOC107800491, LOC107800526, LOC107800533,
LOC107800663, LOC107800766, LOC107800778, LOC107800814, LOC107800820, LOC107800823, LOC107800901, LOC107800936, LOC107800991, LOC107801209, LOC107801348, LOC107801399, LOC107801474, LOC107801758, LOC107801849, LOC107801920, LOC107801970, LOC107801990, LOC107802118, LOC107802329, LOC107802471, LOC107802512, LOC107802545, LOC107802574, LOC107802602,
LOC107802691, LOC107802692, LOC107802784, LOC107802819, LOC107802838, LOC107803010, LOC107803206, LOC107803276, LOC107803620, LOC107803724, LOC107803882, LOC107803950, LOC107803960, LOC107804146, LOC107804236, LOC107804295, LOC107804357, LOC107804362, LOC107804417, LOC107804434, LOC107804704, LOC107804747, LOC107804814, LOC107804815, LOC107804835,
LOC107804844, LOC107804884, LOC107804965, LOC107805008, LOC107805021, LOC107805044, LOC107805182, LOC107805401, LOC107805416, LOC107805441, LOC107805562, LOC107805578, LOC107805659, LOC107805834, LOC107805854, LOC107805892, LOC107805916, LOC107806012, LOC107806022, LOC107806117, LOC107806176, LOC107806183, LOC107806231, LOC107806241, LOC107806262,
LOC107806360, LOC107806390, LOC107806408, LOC107806413, LOC107806501, LOC107806511, LOC107806643, LOC107806672, LOC107806763, LOC107806780, LOC107806923, LOC107806934, LOC107807067, LOC107807078, LOC107807084, LOC107807266, LOC107807627, LOC107807681, LOC107807688, LOC107807808, LOC107808018, LOC107808181, LOC107808191, LOC107808248, LOC107808314,
LOC107808319, LOC107808466, LOC107808618, LOC107808671, LOC107808721, LOC107808783, LOC107809000, LOC107809032, LOC107809070, LOC107809156, LOC107809247, LOC107809263, LOC107809317, LOC107809359, LOC107809466, LOC107809584, LOC107809606, LOC107809700, LOC107809838, LOC107809872, LOC107809876, LOC107809928, LOC107810056, LOC107810070, LOC107810151,
LOC107810174, LOC107810199, LOC107810258, LOC107810321, LOC107810379, LOC107810411, LOC107810478, LOC107810773, LOC107810780, LOC107810827, LOC107810840, LOC107810920, LOC107810968, LOC107810969, LOC107810991, LOC107810998, LOC107811031, LOC107811111, LOC107811144, LOC107811148, LOC107811166, LOC107811267, LOC107811310, LOC107811315, LOC107811363,
LOC107811419, LOC107811426, LOC107811434, LOC107811501, LOC107811601, LOC107811612, LOC107811698, LOC107811730, LOC107811745, LOC107811759, LOC107811780, LOC107811826, LOC107811881, LOC107811977, LOC107812077, LOC107812078, LOC107812079, LOC107812113, LOC107812115, LOC107812207, LOC107812224, LOC107812227, LOC107812289, LOC107812357, LOC107812403,
LOC107812449, LOC107812481, LOC107812510, LOC107812545, LOC107812891, LOC107813070, LOC107813149, LOC107813197, LOC107813293, LOC107813322, LOC107813338, LOC107813387, LOC107813393, LOC107813436, LOC107813491, LOC107813500, LOC107813623, LOC107813817, LOC107813867, LOC107813901, LOC107813955, LOC107813979, LOC107814057, LOC107814064, LOC107814338,
LOC107814660, LOC107814925, LOC107814973, LOC107815003, LOC107815062, LOC107815182, LOC107815184, LOC107815248, LOC107815307, LOC107815391, LOC107815412, LOC107815480, LOC107815573, LOC107815580, LOC107815583, LOC107815609, LOC107815624, LOC107815632, LOC107815681, LOC107815781, LOC107815782, LOC107815975, LOC107815994, LOC107816015, LOC107816026,
LOC107816062, LOC107816184, LOC107816241, LOC107816298, LOC107816317, LOC107816357, LOC107816389, LOC107816454, LOC107816459, LOC107816652, LOC107816666, LOC107816710, LOC107816730, LOC107816773, LOC107816879, LOC107816880, LOC107816989, LOC107817015, LOC107817017, LOC107817091, LOC107817103, LOC107817257, LOC107817379, LOC107817623, LOC107817752,
LOC107817812, LOC107817852, LOC107817854, LOC107817903, LOC107817913, LOC107817994, LOC107818002, LOC107818018, LOC107818041, LOC107818058, LOC107818060, LOC107818113, LOC107818175, LOC107818218, LOC107818352, LOC107818487, LOC107818499, LOC107818628, LOC107818746, LOC107818751, LOC107818794, LOC107818808, LOC107818818, LOC107818942, LOC107819016,
LOC107819302, LOC107819423, LOC107819469, LOC107819530, LOC107819538, LOC107819646, LOC107819657, LOC107819786, LOC107819787, LOC107819788, LOC107819872, LOC107819887, LOC107819959, LOC107820091, LOC107820126, LOC107820166, LOC107820357, LOC107820559, LOC107820648, LOC107820664, LOC107820697, LOC107820733, LOC107820784, LOC107820928, LOC107820968,
LOC107821002, LOC107821044, LOC107821085, LOC107821124, LOC107821132, LOC107821143, LOC107821398, LOC107821402, LOC107821466, LOC107821472, LOC107821545, LOC107821671, LOC107821697, LOC107821766, LOC107821930, LOC107822061, LOC107822110, LOC107822199, LOC107822283, LOC107822348, LOC107822361, LOC107822390, LOC107822724, LOC107822762, LOC107822958,
LOC107823027, LOC107823034, LOC107823062, LOC107823083, LOC107823095, LOC107823101, LOC107823125, LOC107823152, LOC107823374, LOC107823530, LOC107823544, LOC107823557, LOC107823564, LOC107823565, LOC107823657, LOC107823738, LOC107823760, LOC107823775, LOC107823780, LOC107823874, LOC107823880, LOC107823915, LOC107823953, LOC107823961, LOC107824136,
LOC107824293, LOC107824377, LOC107824394, LOC107824399, LOC107824451, LOC107824635, LOC107824716, LOC107824728, LOC107824830, LOC107824945, LOC107824956, LOC107824997, LOC107825003, LOC107825060, LOC107825264, LOC107825298, LOC107825309, LOC107825357, LOC107825583, LOC107825688, LOC107825760, LOC107825819, LOC107825892, LOC107825921, LOC107825961,
LOC107826018, LOC107826088, LOC107826151, LOC107826152, LOC107826169, LOC107826207, LOC107826276, LOC107826360, LOC107826446, LOC107826535, LOC107826557, LOC107826605, LOC107826619, LOC107826631, LOC107826659, LOC107826669, LOC107826747, LOC107826754, LOC107826796, LOC107826814, LOC107826834, LOC107826907, LOC107826963, LOC107827019, LOC107827319,
LOC107827374, LOC107827430, LOC107827499, LOC107827582, LOC107827600, LOC107827699, LOC107827730, LOC107827732, LOC107827759, LOC107827857, LOC107828061, LOC107828075, LOC107828078, LOC107828108, LOC107828125, LOC107828134, LOC107828323, LOC107828404, LOC107828448, LOC107828478, LOC107828556, LOC107828674, LOC107828715, LOC107828733, LOC107828816,
LOC107828856, LOC107829040, LOC107829326, LOC107829333, LOC107829342, LOC107829540, LOC107829560, LOC107829567, LOC107829645, LOC107829758, LOC107829960, LOC107830103, LOC107830123, LOC107830141, LOC107830191, LOC107830198, LOC107830340, LOC107830341, LOC107830639, LOC107830695, LOC107830741, LOC107830759, LOC107830899, LOC107831043, LOC107831136,
LOC107831146, LOC107831499, LOC107831552, LOC107831571, LOC107831720, LOC107831757, LOC107831808, LOC107831843, LOC107832074, LOC107832134, LOC107832149, LOC107832183, LOC107832196, LOC107832368, LOC107832415, LOC107832516, LOC107832639, LOC107832655, LOC107832746, LOC107832827, rpl16, TRNAD-GUC, TRNAG-UCC, TRNAK-CUU, TRNAR-ACG,
TRNAR-CCG, TRNAR-UCU, TRNAS-GCU, trnH
